Protein modification > phosphorylation > TKL protein kinase superfamily > receptor-like protein kinase (RLCK-VI)
Helianthus annuus, MapMan bin assignment (PLAZA 5.0)

Identifier: 18.4.1.36
Parent bin: Protein modification > phosphorylation > TKL protein kinase superfamily

Genes assigned to this bin (14):
HanXRQChr01g0003191, HanXRQChr02g0045131, HanXRQChr03g0071271, HanXRQChr04g0112341, HanXRQChr05g0141941, HanXRQChr05g0149771, HanXRQChr05g0158861, HanXRQChr07g0193881, HanXRQChr09g0259551, HanXRQChr10g0300891, HanXRQChr12g0375611, HanXRQChr14g0443011, HanXRQChr15g0475441, HanXRQChr17g0539221
